# Amino acid metabolism > degradation > threonine

Organism: Physcomitrium patens
Source: MapMan bin assignment (PLAZA 5.0)

Amino acid metabolism > degradation > threonine > threonine aldolase (1):
- LOC112281415 (putative low-specificity L-threonine aldolase 2)

Amino acid metabolism > degradation > threonine > threonine dehydratase (1):
- LOC112286577 (threonine dehydratase biosynthetic, chloroplastic)

Identifier: 4.2.5
Parent bin: Amino acid metabolism > degradation
Child terms with annotated genes: Amino acid metabolism > degradation > threonine > threonine aldolase (1); Amino acid metabolism > degradation > threonine > threonine dehydratase (1)
